L-phenylalanine degradation in Tuber borchii

Class: Amino-acid degradation. Proteins placed by automatic annotation (unreviewed entries).

Sub-pathway: acetoacetate and fumarate from L-phenylalanine
Step 6 of 6: fumarylacetoacetase (EC 3.7.1.2). Genes: B9Z19DRAFT_1028633 (A0A2T6ZM67), B9Z19DRAFT_1049603 (A0A2T6ZR00)
  4-fumarylacetoacetate + H2O = acetoacetate + fumarate + H(+) [RHEA:10244]

Not placed at a step:
Other members. Genes: B9Z19DRAFT_993305 (A0A2T6ZJQ8), B9Z19DRAFT_1086748 (A0A2T6ZNV5)
